Serine biosynthesis in uncultured Gellertiella

Genome GCF_963457605.1 (Alphaproteobacteria); 4 of 4 orthologous groups present.

- SerA, Phosphoglycerate dehydrogenase (COG0111; EC 1.1.1.95): R2K59_RS06120 (WP_316655595.1, 531 aa), R2K59_RS11660 (WP_316651386.1, 318 aa)
  (2R)-3-phosphoglycerate + NAD(+) = 3-phosphooxypyruvate + NADH + H(+)
- SerC, Phosphoserine aminotransferase (COG1932; EC 2.6.1.52): R2K59_RS06125 (WP_316655597.1, 392 aa), R2K59_RS07490 (WP_316656058.1, 991 aa)
  (1) O-phospho-L-serine + 2-oxoglutarate = 3-phosphooxypyruvate + L-glutamate. (2) 4-(phosphooxy)-L-threonine + 2-oxoglutarate = (R)-3-hydroxy-2-oxo-4-phosphooxybutanoate + L-glutamate
- SerB, Phosphoserine phosphatase (COG0560; EC 3.1.3.3): R2K59_RS03925 (WP_316654901.1, 295 aa)
  (1) O-phospho-L-serine + H2O = L-serine + phosphate. (2) O-phospho-D-serine + H2O = D-serine + phosphate
- GlyA, Glycine/serine hydroxymethyltransferase (COG0112; EC 2.1.2.1): R2K59_RS17750 (WP_316653508.1, 432 aa)
  (6R)-5,10-methylene-5,6,7,8-tetrahydrofolate + glycine + H2O = (6S)-5,6,7,8-tetrahydrofolate + L-serine
